# Valine, leucine and isoleucine degradation - Anaerocolumna cellulosilytica
KEGG pathway acel00280
Organism: Anaerocolumna cellulosilytica (Prokaryotes > Bacteria > Clostridia > Anaerocolumna)
Projected from a reference pathway through KEGG orthologs, so not all of it need apply to this organism.
Class: Metabolism > Amino acid metabolism

Reactions
L-Leucine <=> 4-Methyl-2-oxopentanoate. L-Leucine + 2-Oxoglutarate <=> 4-Methyl-2-oxopentanoate + L-Glutamate (R01090, EC 2.6.1.42). Catalysed by branched-chain amino acid aminotransferase: ilvK (acsn021_34600).
Acetyl-CoA <=> Acetoacetyl-CoA. 2 Acetyl-CoA <=> CoA + Acetoacetyl-CoA (R00238, EC 2.3.1.9). Catalysed by acetyl-CoA C-acetyltransferase: atoB (acsn021_01210).
(S)-Methylmalonate semialdehyde => Methylmalonate. (S)-Methylmalonate semialdehyde + NAD+ + H2O <=> Methylmalonate + NADH + H+ (R03869, EC 1.2.1.3). Catalysed by aldehyde dehydrogenase (NAD+): acsn021_37840.
L-Valine <=> 3-Methyl-2-oxobutanoic acid. L-Valine + 2-Oxoglutarate <=> 3-Methyl-2-oxobutanoic acid + L-Glutamate (R01214, EC 2.6.1.42). Catalysed by branched-chain amino acid aminotransferase: ilvK.
L-Isoleucine <=> (S)-3-Methyl-2-oxopentanoic acid. L-Isoleucine + 2-Oxoglutarate <=> (S)-3-Methyl-2-oxopentanoic acid + L-Glutamate (R02199, EC 2.6.1.42). Catalysed by branched-chain amino acid aminotransferase: ilvK.
